WNT5A-dependent internalization of FZD2, FZD5 and ROR2

Organism: Rattus norvegicus
Source: Reactome R-RNO-5140745

Inferred computationally, by protein orthology, from the curated human pathway; names of forms and residue numbers follow that pathway's proteins.

PMID: 22101459, 19910923, 17117926, 19582886

Parent pathway: PCP/CE pathway

Steps in order:

Step 1: WNT5A binds FZD and ROR receptors
Reaction: N4GlycoAsn-PalmS WNT5A(36-380) [extracellular region] + FZD2/FZD5/ROR2 [plasma membrane] => WNT5A:FZDs/ROR [plasma membrane]
Where:
  N4GlycoAsn-PalmS WNT5A(36-380): with N4-glycosyl-L-asparagine, O-palmitoleyl-L-serine at 244
  FZD2/FZD5/ROR2 = any of FZD2, FZD5, ROR2, ROR1
  WNT5A:FZDs/ROR = complex of N4GlycoAsn-PalmS WNT5A(36-380), FZD2/FZD5/ROR2
PMID: 22101459, 17117926, 19910923
Follows, from another pathway: secretion of WNT ligands (in WNT ligand biogenesis and trafficking)
Followed by: step 2

Step 2: FZD2, FZD5 and ROR2 are internalized in a WNT5A and clathrin-dependent manner
Reaction: WNT5A:FZDs/ROR [plasma membrane] => WNT5A:FZDs/ROR [clathrin-coated endocytic vesicle membrane]
Positive regulators: clathrin:AP-2 [plasma membrane]
Where:
  clathrin:AP-2 = complex of 3 CLTC:3 CLC triskelion, AP-2 Complex
  3 CLTC:3 CLC triskelion = complex of 3 Clathrin light chains, 3 CLTC
  Clathrin light chains = any of CLTA, CLTB
  AP-2 Complex = complex of AP2B1, AP2M1, Adaptor protein complex 2 (AP-2) large adaptins, AP2S1
  Adaptor protein complex 2 (AP-2) large adaptins = any of AP2A2(1-939) (Ap2a2), AP2A1
PMID: 19910923, 19582886

Genes (13): Ap2a1, Ap2a2, Ap2b1, Ap2m1, Ap2s1, Clta, Cltb, Cltc, Fzd2, Fzd5, Ror1, Ror2, Wnt5a